Glycerol degradation via glycerol kinase pathway in Candidatus Competibacter denitrificans Run_A_D11

Class: Polyol metabolism. Proteins placed by automatic annotation (unreviewed entries).

Sub-pathway: sn-glycerol 3-phosphate from glycerol
Step 1 of 1: glycerol kinase (EC 2.7.1.30). Genes: glpK (BN873_20074, W6M7Q3)
  glycerol + ATP = sn-glycerol 3-phosphate + ADP + H(+) [RHEA:21644]
